L-homocysteine biosynthesis in Yoonia maritima

Class: Amino-acid biosynthesis. Proteins placed by automatic annotation (unreviewed entries).

Sub-pathway: L-homocysteine from S-adenosyl-L-homocysteine
Step 1 of 1: adenosylhomocysteinase (EC 3.13.2.1). Genes: ahcY (CLV80_11112, A0A2T0VVN8)
  S-adenosyl-L-homocysteine + H2O = L-homocysteine + adenosine [RHEA:21708]
